DNA replication in Formosa sediminum

Class: Genetic information processing. Proteins placed by automatic annotation (unreviewed entries).

Other members. Genes: FNB79_04955 (A0A516GPA4)
